Organism: Sphingobacterium zhuxiongii. Proteins placed by automatic annotation (unreviewed entries).

Sub-pathway: 1-deoxy-D-xylulose 5-phosphate from D-glyceraldehyde 3-phosphate and pyruvate
Step 1 of 1: 1-deoxy-D-xylulose-5-phosphate synthase (EC 2.2.1.7). Genes: dxs (GFH32_18160, A0A5Q0QJA9)
  D-glyceraldehyde 3-phosphate + pyruvate + H(+) = 1-deoxy-D-xylulose 5-phosphate + CO2 [RHEA:12605]

Pathway: 1-deoxy-D-xylulose 5-phosphate biosynthesis (metabolic intermediate biosynthesis) in Sphingobacterium zhuxiongii.
